A KEGG organism pathway
Organism: Defluviitoga tunisiensis (Prokaryotes > Bacteria > Thermotogota > Defluviitoga)
Projected from a reference pathway through KEGG orthologs, so not all of it need apply to this organism.

Reactions:
  1-Hydroxymethylnaphthalene => 1-Naphthaldehyde. 1-Hydroxymethylnaphthalene + NAD+ <=> 1-Naphthaldehyde + NADH + H+ (R06917, EC 1.1.1.1). Catalysed by alcohol dehydrogenase, propanol-preferring: DTL3_0951.
  (2-Naphthyl)methanol => 2-Naphthaldehyde. (2-Naphthyl)methanol + NAD+ <=> 2-Naphthaldehyde + NADH + H+ (R06927, EC 1.1.1.1). Catalysed by alcohol dehydrogenase, propanol-preferring: DTL3_0951.

This pathway is Naphthalene degradation - Defluviitoga tunisiensis.
KEGG pathway dtn00626
Class: Metabolism > Xenobiotics biodegradation and metabolism
